A KEGG organism pathway
Organism: Pseudomonas sessilinigenes (Prokaryotes > Bacteria > other Gammaproteobacteria > Pseudomonas)
Derived from the reference map by orthology, which does not show that the pathway is active here.

Reaction sequence 1:
(1) Pimeloyl-[acyl-carrier protein] => 8-Amino-7-oxononanoate. Pimeloyl-[acyl-carrier protein] + L-Alanine <=> 8-Amino-7-oxononanoate + Acyl-carrier protein + CO2 (R10124, EC 2.3.1.47). Catalysed by 8-amino-7-oxononanoate synthase: C4K39_3985.
(2) New starting compound: Pimeloyl-CoA => 8-Amino-7-oxononanoate. Pimeloyl-CoA + L-Alanine <=> 8-Amino-7-oxononanoate + CoA + CO2 (R03210, EC 2.3.1.47). Catalysed by 8-amino-7-oxononanoate synthase: C4K39_3985.
(3) 8-Amino-7-oxononanoate => 7,8-Diaminononanoate. S-Adenosyl-L-methionine + 8-Amino-7-oxononanoate <=> S-Adenosyl-4-methylthio-2-oxobutanoate + 7,8-Diaminononanoate (R03231, EC 2.6.1.62). Catalysed by adenosylmethionine---8-amino-7-oxononanoate aminotransferase: C4K39_3862.
(4) 7,8-Diaminononanoate => Dethiobiotin. ATP + 7,8-Diaminononanoate + CO2 <=> ADP + Orthophosphate + Dethiobiotin (R03182, EC 6.3.3.3). Catalysed by dethiobiotin synthetase: C4K39_3988.
(5) Dethiobiotin => Biotin. Dethiobiotin + Sulfur donor + 2 S-Adenosyl-L-methionine + 2 e- + 2 H+ <=> Biotin + 2 L-Methionine + 2 5'-Deoxyadenosine (R01078, EC 2.8.1.6). Catalysed by biotin synthase: C4K39_3984.

Reaction sequence 2 (genes listed for only part of it):
(1) Malonyl-[acyl-carrier protein] => Malonyl-[acp] methyl ester. S-Adenosyl-L-methionine + Malonyl-[acyl-carrier protein] <=> S-Adenosyl-L-homocysteine + Malonyl-[acp] methyl ester (R09543, EC 2.1.1.197). Catalysed by malonyl-CoA O-methyltransferase: C4K39_3987.
(2) Malonyl-[acp] methyl ester => 3-Ketoglutaryl-[acp] methyl ester. Malonyl-[acp] methyl ester + Malonyl-[acyl-carrier protein] <=> 3-Ketoglutaryl-[acp] methyl ester + CO2 + Acyl-carrier protein (R10115, EC 2.3.1.179, 2.3.1.41). Catalysed by 3-oxoacyl-[acyl-carrier-protein] synthase I: C4K39_0468, C4K39_1808; 3-oxoacyl-[acyl-carrier-protein] synthase II: C4K39_0465, C4K39_1874, C4K39_5408.
(3) 3-Ketoglutaryl-[acp] methyl ester => 3-Hydroxyglutaryl-[acp] methyl ester. 3-Ketoglutaryl-[acp] methyl ester + NADPH + H+ <=> 3-Hydroxyglutaryl-[acp] methyl ester + NADP+ (R10116, EC 1.1.1.100). Catalysed by 3-oxoacyl-[acyl-carrier protein] reductase: C4K39_0264, C4K39_0466, C4K39_1872, C4K39_1942, C4K39_2857, C4K39_2945, C4K39_3004, C4K39_4238, C4K39_4784, C4K39_5610.
(4) 3-Hydroxyglutaryl-[acp] methyl ester => Enoylglutaryl-[acp] methyl ester. 3-Hydroxyglutaryl-[acp] methyl ester <=> Enoylglutaryl-[acp] methyl ester + H2O (R10117, EC 4.2.1.59). Catalysed by 3-hydroxyacyl-[acyl-carrier-protein] dehydratase: C4K39_1191.
(5) Enoylglutaryl-[acp] methyl ester => Glutaryl-[acp] methyl ester. Reaction R10118. No gene is listed for this step.
(6) Glutaryl-[acp] methyl ester => 3-Ketopimeloyl-[acp] methyl ester. Glutaryl-[acp] methyl ester + Malonyl-[acyl-carrier protein] <=> 3-Ketopimeloyl-[acp] methyl ester + CO2 + Acyl-carrier protein (R10119, EC 2.3.1.179, 2.3.1.41). Catalysed by 3-oxoacyl-[acyl-carrier-protein] synthase I: C4K39_0468, C4K39_1808; 3-oxoacyl-[acyl-carrier-protein] synthase II: C4K39_0465, C4K39_1874, C4K39_5408.
(7) 3-Ketopimeloyl-[acp] methyl ester => 3-Hydroxypimeloyl-[acp] methyl ester. 3-Ketopimeloyl-[acp] methyl ester + NADPH + H+ <=> 3-Hydroxypimeloyl-[acp] methyl ester + NADP+ (R10120, EC 1.1.1.100). Catalysed by 3-oxoacyl-[acyl-carrier protein] reductase: C4K39_0264, C4K39_0466, C4K39_1872, C4K39_1942, C4K39_2857, C4K39_2945, C4K39_3004, C4K39_4238, C4K39_4784, C4K39_5610.
(8) 3-Hydroxypimeloyl-[acp] methyl ester => Enoylpimeloyl-[acp] methyl ester. 3-Hydroxypimeloyl-[acp] methyl ester <=> Enoylpimeloyl-[acp] methyl ester + H2O (R10121, EC 4.2.1.59). Catalysed by 3-hydroxyacyl-[acyl-carrier-protein] dehydratase: C4K39_1191.
(9) Enoylpimeloyl-[acp] methyl ester => Pimeloyl-[acyl-carrier protein] methyl ester. Reaction R10122. No gene is listed for this step.
(10) Pimeloyl-[acyl-carrier protein] methyl ester => Pimeloyl-[acyl-carrier protein]. Pimeloyl-[acyl-carrier protein] methyl ester + H2O <=> Pimeloyl-[acyl-carrier protein] + Methanol (R09725, EC 3.1.1.85). Catalysed by pimeloyl-[acyl-carrier protein] methyl ester esterase: C4K39_3986.

Further reactions:
* 8-Amino-7-(carboxyamino)nonanoate => Dethiobiotin. 8-Amino-7-(carboxyamino)nonanoate + ATP <=> Dethiobiotin + ADP + Orthophosphate (R12934, EC 6.3.3.3). Catalysed by dethiobiotin synthetase: C4K39_3988.
* Biotin => Biotinyl-5'-AMP. ATP + Biotin <=> Diphosphate + Biotinyl-5'-AMP (R01074, EC 6.3.4.15). Catalysed by BirA family transcriptional regulator, biotin operon repressor / biotin---[acetyl-CoA-carboxylase] ligase: C4K39_4065.
* Biotinyl-5'-AMP => Holo-[carboxylase]. Biotinyl-5'-AMP + Apo-[carboxylase] <=> AMP + Holo-[carboxylase] (R05145, EC 6.3.4.15). Catalysed by BirA family transcriptional regulator, biotin operon repressor / biotin---[acetyl-CoA-carboxylase] ligase: C4K39_4065.

The pathway described above: Biotin metabolism - Pseudomonas sessilinigenes
KEGG pathway psep00780
Class: Metabolism > Metabolism of cofactors and vitamins

Biotin (vitamin H or vitamin B7) is the essential cofactor of biotin-dependent carboxylases, such as pyruvate carboxylase and acetyl-CoA carboxylase. Mammals cannot synthesize biotin, while in bacteria, fungi, and plants it is synthesized from pimelate thioester through different pathways. In E. coli and many organisms, pimelate thioester is derived from malonyl-ACP. The pathway starts with the methylation to malonyl-ACP methyl ester, followed by the fatty acid chain elongation cycle to form pimeloyl-ACP methyl ester, which is then demethylated to form pimeloyl-ACP. Pimeloyl-ACP is converted to biotin through the final four steps in the biotin bicyclic ring assembly, which are conserved among biotin-producing organisms. In B. subtilis, biotin is derived from pimeloyl-ACP formed by oxidative cleavage of long-chain acyl-ACPs. Some bacteria synthesize biotin from pimeloyl-CoA derived from pimelate. Biotin is covalently attached to biotin-dependent carboxylase by biotin protein ligase, also known as holocarboxylase synthase in mammals, to form an active holocarboxylase. After degradation of the biotinylated carboxylase into biocytin, it is further degraded by biotinidase to release free biotin, which is recycled in holocarboxylase synthesis. Biotin is catabolized by beta-oxidation of the valeric acid side chain or oxidation of sulfur in the heterocyclic ring.

Modules complete in this genome:
* Biotin biosynthesis, pimeloyl-ACP/CoA => biotin (M00123)
